Organism: Streptomyces showdoensis. Proteins placed by automatic annotation (unreviewed entries).

Member: enoyl-[acyl-carrier-protein] reductase (NADH) (EC 1.3.1.9). Genes: VO63_13425 (A0A2P2GPL4)
  a 2,3-saturated acyl-[ACP] + NAD(+) = a (2E)-enoyl-[ACP] + NADH + H(+) [RHEA:10240]

Pathway: mycolic acid biosynthesis (lipid metabolism) in Streptomyces showdoensis.
